Organism: Candidatus Contendobacter odensis Run_B_J11. Proteins placed by automatic annotation (unreviewed entries).

Sub-pathway: L-glutamate 5-semialdehyde from L-glutamate
Step 1 of 2: glutamate 5-kinase (EC 2.7.2.11). Genes: proB (BN874_640018, A0A7U7GEH2)
  L-glutamate + ATP = L-glutamyl 5-phosphate + ADP [RHEA:14877]
Step 2 of 2: glutamate-5-semialdehyde dehydrogenase (EC 1.2.1.41). Genes: proA (BN874_20011, A0A7U7J406)
  L-glutamate 5-semialdehyde + phosphate + NADP(+) = L-glutamyl 5-phosphate + NADPH + H(+) [RHEA:19541]

Sub-pathway: L-proline from L-glutamate 5-semialdehyde
Step 1 of 1: pyrroline-5-carboxylate reductase (EC 1.5.1.2). Genes: proC (BN874_410008, A0A7U7GD95)
  L-proline + NADP(+) = (S)-1-pyrroline-5-carboxylate + NADPH + 2 H(+) [RHEA:14109]
  L-proline + NAD(+) = (S)-1-pyrroline-5-carboxylate + NADH + 2 H(+) [RHEA:14105]

Pathway: L-proline biosynthesis (amino-acid biosynthesis) in Candidatus Contendobacter odensis Run_B_J11.
